Cell wall organisation > cutin and suberin > cutin polyester biosynthesis
Acer truncatum, MapMan bin assignment (PLAZA 5.0)

Identifier: 21.9.5
Parent bin: Cell wall organisation > cutin and suberin
Child terms with annotated genes: Cell wall organisation > cutin and suberin > cutin polyester biosynthesis > lysophospholipase (BDG) (2); Cell wall organisation > cutin and suberin > cutin polyester biosynthesis > cutin synthase (CD) (5)

Cell wall organisation > cutin and suberin > cutin polyester biosynthesis > lysophospholipase (BDG) (2):
Atru.chr2.1562, Atru.chr9.1869

Cell wall organisation > cutin and suberin > cutin polyester biosynthesis > cutin synthase (CD) (5):
- Atru.chr2.1131
- Atru.chr2.1135
- Atru.chr2.1452
- Atru.chr2.1526
- Atru.chr2.1572
